Biotin biosynthesis in Tsuneonella aeria

Class: Cofactor biosynthesis. Proteins placed by automatic annotation (unreviewed entries).

Sub-pathway: biotin from 7,8-diaminononanoate
Step 2 of 2: biotin synthase (EC 2.8.1.6). Genes: bioB (GRI40_00455, A0A6I4TAU2)
  (4R,5S)-dethiobiotin + (sulfur carrier)-SH + 2 reduced [2Fe-2S]-[ferredoxin] + 2 S-adenosyl-L-methionine = (sulfur carrier)-H + biotin + 2 5'-deoxyadenosine + 2 L-methionine + 2 oxidized [2Fe-2S]-[ferredoxin] [RHEA:22060]
